One subsystem of EMBL GEMs Paracoccus aminophilus JCM 7686, a genome-scale metabolic model of Paracoccus aminophilus JCM 7686: 3 reactions and 4 genes.
The model file names no subsystems; reactions are grouped by the subsystem or pathway that their identifiers have in BiGG, VMH, KEGG or MetaCyc, so a group may be only a fragment of its pathway.

- ATP + 2 H+ + 2-Dehydro-D-gluconate -> ADP + 6-Phospho-2-dehydro-D-gluconate in the cytosol. Dehydrogluconokinase (EC 2.7.1.13), encoded by WP_020949920.1.
- NADPH + 6-Phospho-2-dehydro-D-gluconate <-> 6-Phospho-D-gluconate + 2 H+ + NADP+ in the cytosol. Phosphogluconate 2 dehydrogenase (EC 1.1.1.43), encoded by WP_020951462.1.
- FAD [cytosol] + D-Gluconate [periplasm] <-> FADH2 [cytosol] + 2-Dehydro-D-gluconate [periplasm]. GADktpp (EC 1.1.99.3), encoded by WP_020949953.1 and WP_020952225.1.

Subsystem: Glycolysis